Clusters of the STRING functional association network
Organism: Streptomyces cellulosae
Each line gives the genes, then the name.

GCA_000721105_03375; GCA_000721105_03376; GCA_000721105_03377; GCA_000721105_03897; GCA_000721105_07709; GCA_000721105_07710; GCA_000721105_07711; GCA_000721105_07712; GCA_000721105_07713; GCA_000721105_07714; GCA_000721105_07715; GCA_000721105_07716; GCA_000721105_07717; GCA_000721105_07718; GCA_000721105_07720; GCA_000721105_08377; GCA_000721105_08378; GCA_000721105_08379; GCA_000721105_08380; GCA_000721105_08381 -> Mixed, incl. Potassium transport, and Amino acid permease
GCA_000721105_03897; GCA_000721105_07714; GCA_000721105_07715; GCA_000721105_07716; GCA_000721105_07717; GCA_000721105_07718; GCA_000721105_07720; GCA_000721105_08379; GCA_000721105_08380; GCA_000721105_08381 -> Mixed, incl. P-type ion transporter activity, and Universal stress protein family
GCA_000721105_03897; GCA_000721105_07714; GCA_000721105_07715; GCA_000721105_07718; GCA_000721105_07720 -> Mixed, incl. Thioesterase superfamily, and DNA helicase activity
GCA_000721105_07716; GCA_000721105_07717; GCA_000721105_08379; GCA_000721105_08380; GCA_000721105_08381 -> P-type ion transporter activity, and Universal stress protein family
GCA_000721105_07709; GCA_000721105_07710; GCA_000721105_07711; GCA_000721105_07712; GCA_000721105_07713 -> TrkA-C domain, and Amino acid permease
GCA_000721105_01993; GCA_000721105_02046; GCA_000721105_02086; GCA_000721105_02992; GCA_000721105_02993; GCA_000721105_02994; GCA_000721105_02995; GCA_000721105_02996; GCA_000721105_02997; GCA_000721105_03002; GCA_000721105_03003; GCA_000721105_03126; GCA_000721105_03174; GCA_000721105_03329; GCA_000721105_03380; GCA_000721105_04137; GCA_000721105_04157; GCA_000721105_04571; GCA_000721105_04572; GCA_000721105_04573; GCA_000721105_04574; GCA_000721105_04575; GCA_000721105_04576; GCA_000721105_04577; GCA_000721105_04578; GCA_000721105_04579; GCA_000721105_04582; GCA_000721105_04583; GCA_000721105_04584; GCA_000721105_04585; GCA_000721105_04586; GCA_000721105_04587; GCA_000721105_04588; GCA_000721105_04970; GCA_000721105_04971; GCA_000721105_04972; GCA_000721105_04973; GCA_000721105_04974; GCA_000721105_04975; GCA_000721105_04977; GCA_000721105_07319; GCA_000721105_07361; GCA_000721105_07899; GCA_000721105_08016; GCA_000721105_08017; GCA_000721105_08059; GCA_000721105_08060; GCA_000721105_08184; GCA_000721105_08185; GCA_000721105_08390; GCA_000721105_08713; GCA_000721105_08714; GCA_000721105_08716 -> Mixed, incl. Proteasomal protein catabolic process, and TAT protein transport complex
GCA_000721105_01993; GCA_000721105_02046; GCA_000721105_02086; GCA_000721105_03002; GCA_000721105_03003; GCA_000721105_03126; GCA_000721105_03174; GCA_000721105_03380; GCA_000721105_04137; GCA_000721105_04571; GCA_000721105_04572; GCA_000721105_04573; GCA_000721105_04574; GCA_000721105_04575; GCA_000721105_04576; GCA_000721105_04577; GCA_000721105_04578; GCA_000721105_04579; GCA_000721105_04582; GCA_000721105_04583; GCA_000721105_04584; GCA_000721105_04585; GCA_000721105_04586; GCA_000721105_04587; GCA_000721105_04588; GCA_000721105_07319; GCA_000721105_07361; GCA_000721105_07899; GCA_000721105_08016; GCA_000721105_08017 -> Mixed, incl. Proteasomal protein catabolic process, and TAT protein transport complex
GCA_000721105_01993; GCA_000721105_02086; GCA_000721105_03002; GCA_000721105_03003; GCA_000721105_03126; GCA_000721105_03174; GCA_000721105_04137; GCA_000721105_04571; GCA_000721105_04572; GCA_000721105_04573; GCA_000721105_04574; GCA_000721105_04575; GCA_000721105_04576; GCA_000721105_04579; GCA_000721105_07319; GCA_000721105_07361; GCA_000721105_08016; GCA_000721105_08017 -> Proteasomal protein catabolic process, and L,D-transpeptidase catalytic domain
GCA_000721105_01993; GCA_000721105_03126; GCA_000721105_04571; GCA_000721105_04572; GCA_000721105_04573; GCA_000721105_04574; GCA_000721105_04575; GCA_000721105_04576; GCA_000721105_04579; GCA_000721105_07319 -> Proteasomal protein catabolic process, and Proteasome binding
GCA_000721105_04572; GCA_000721105_04574; GCA_000721105_04575; GCA_000721105_04576; GCA_000721105_07319 -> Proteasome
GCA_000721105_03002; GCA_000721105_03003; GCA_000721105_04137; GCA_000721105_08016; GCA_000721105_08017 -> L,D-transpeptidase catalytic domain, and Colicin V production protein
GCA_000721105_02046; GCA_000721105_03380; GCA_000721105_04577; GCA_000721105_04578; GCA_000721105_04582; GCA_000721105_04583; GCA_000721105_04584; GCA_000721105_04585; GCA_000721105_04586; GCA_000721105_04587; GCA_000721105_04588; GCA_000721105_07899 -> Mixed, incl. TAT protein transport complex, and WYL domain
GCA_000721105_04582; GCA_000721105_04583; GCA_000721105_04584; GCA_000721105_04585; GCA_000721105_04588 -> WYL domain, and RNA catabolic process
GCA_000721105_02046; GCA_000721105_03380; GCA_000721105_04586; GCA_000721105_04587; GCA_000721105_07899 -> TAT protein transport complex
GCA_000721105_02992; GCA_000721105_02993; GCA_000721105_02994; GCA_000721105_02995; GCA_000721105_02996; GCA_000721105_02997; GCA_000721105_03329; GCA_000721105_04157; GCA_000721105_04970; GCA_000721105_04971; GCA_000721105_04972; GCA_000721105_04973; GCA_000721105_04974; GCA_000721105_04975; GCA_000721105_04977; GCA_000721105_08059; GCA_000721105_08060; GCA_000721105_08184; GCA_000721105_08185; GCA_000721105_08390; GCA_000721105_08713; GCA_000721105_08714; GCA_000721105_08716 -> Mostly uncharacterized, incl. Arsenate ion transmembrane transport, and Methylglyoxal catabolic process
GCA_000721105_02992; GCA_000721105_02993; GCA_000721105_02994; GCA_000721105_02995; GCA_000721105_02996; GCA_000721105_02997; GCA_000721105_03329; GCA_000721105_04157; GCA_000721105_04970; GCA_000721105_04971; GCA_000721105_04972; GCA_000721105_04973; GCA_000721105_04974; GCA_000721105_04975; GCA_000721105_04977; GCA_000721105_08184; GCA_000721105_08185; GCA_000721105_08390 -> Mostly uncharacterized, incl. Arsenate ion transmembrane transport, and Glycosaminoglycan binding
GCA_000721105_02992; GCA_000721105_02993; GCA_000721105_02994; GCA_000721105_02995; GCA_000721105_02996; GCA_000721105_02997; GCA_000721105_03329; GCA_000721105_04157; GCA_000721105_08184; GCA_000721105_08185; GCA_000721105_08390 -> Mixed, incl. Arsenate ion transmembrane transport, and 3-beta hydroxysteroid dehydrogenase/isomerase family
GCA_000721105_02992; GCA_000721105_02993; GCA_000721105_02994; GCA_000721105_02995; GCA_000721105_02996; GCA_000721105_02997 -> Arsenate ion transmembrane transport, and Methylglyoxal catabolic process
GCA_000721105_03329; GCA_000721105_04157; GCA_000721105_08184; GCA_000721105_08185; GCA_000721105_08390 -> Mixed, incl. 3-beta hydroxysteroid dehydrogenase/isomerase family, and Glutamate-cysteine ligase family 2(GCS2)
GCA_000721105_08059; GCA_000721105_08060; GCA_000721105_08713; GCA_000721105_08714; GCA_000721105_08716 -> Mixed, incl. Thioesterase-like superfamily, and DNA binding domain with preference for A/T rich regions
GCA_000721105_02080; GCA_000721105_02082; GCA_000721105_02151; GCA_000721105_02152; GCA_000721105_02431; GCA_000721105_02432; GCA_000721105_02859; GCA_000721105_02860; GCA_000721105_03004; GCA_000721105_03005; GCA_000721105_03006; GCA_000721105_03011; GCA_000721105_03012; GCA_000721105_03933; GCA_000721105_03935; GCA_000721105_03936; GCA_000721105_03937; GCA_000721105_03938; GCA_000721105_03939; GCA_000721105_03940; GCA_000721105_03941; GCA_000721105_03942; GCA_000721105_04152; GCA_000721105_04153; GCA_000721105_04821; GCA_000721105_04860; GCA_000721105_06447; GCA_000721105_07747; GCA_000721105_08556; GCA_000721105_08891 -> Mixed, incl. Pyridoxal phosphate metabolic process, and Glycosyl transferases group 1
GCA_000721105_02080; GCA_000721105_02082; GCA_000721105_02151; GCA_000721105_02152; GCA_000721105_03004; GCA_000721105_03005; GCA_000721105_03006; GCA_000721105_03011; GCA_000721105_03012; GCA_000721105_03933; GCA_000721105_03935; GCA_000721105_03936; GCA_000721105_03937; GCA_000721105_03938; GCA_000721105_03939; GCA_000721105_03940; GCA_000721105_03941; GCA_000721105_03942; GCA_000721105_04821; GCA_000721105_04860; GCA_000721105_06447; GCA_000721105_07747; GCA_000721105_08556 -> Mixed, incl. Pyridoxal phosphate metabolic process, and Na+/H+ antiporter 1
GCA_000721105_02080; GCA_000721105_02082; GCA_000721105_02151; GCA_000721105_02152; GCA_000721105_03004; GCA_000721105_03005; GCA_000721105_03006; GCA_000721105_03011; GCA_000721105_03012; GCA_000721105_06447; GCA_000721105_07747; GCA_000721105_08556 -> Mostly uncharacterized, incl. Na+/H+ antiporter 1, and Putative Actinobacterial Holin-X, holin superfamily III
GCA_000721105_02080; GCA_000721105_02082; GCA_000721105_02151; GCA_000721105_02152; GCA_000721105_06447; GCA_000721105_07747; GCA_000721105_08556 -> Mixed, incl. Protein-exporting ATPase activity, and Carbon fixation pathways in prokaryotes
GCA_000721105_03004; GCA_000721105_03005; GCA_000721105_03006; GCA_000721105_03011; GCA_000721105_03012 -> Mixed, incl. Na+/H+ antiporter 1, and Putative Actinobacterial Holin-X, holin superfamily III
GCA_000721105_03933; GCA_000721105_03935; GCA_000721105_03936; GCA_000721105_03937; GCA_000721105_03939; GCA_000721105_03940; GCA_000721105_03941; GCA_000721105_03942; GCA_000721105_04821; GCA_000721105_04860 -> Mixed, incl. Pyridoxal phosphate metabolic process, and Ubiquitin-like protein transferase activity
GCA_000721105_03933; GCA_000721105_03935; GCA_000721105_03936; GCA_000721105_03937; GCA_000721105_03939 -> Mixed, incl. Ubiquitin-like protein transferase activity, and Glycosyl transferase 4-like
GCA_000721105_02431; GCA_000721105_02432; GCA_000721105_02859; GCA_000721105_02860; GCA_000721105_04152; GCA_000721105_04153; GCA_000721105_08891 -> Mixed, incl. Putative bacterial sensory transduction regulator, and Glycosyltransferase family 87
GCA_000721105_06728; GCA_000721105_06729; GCA_000721105_06730; GCA_000721105_06731; GCA_000721105_07631; GCA_000721105_07632; GCA_000721105_07636; GCA_000721105_07637; GCA_000721105_07638; GCA_000721105_07641 -> Mixed, incl. Cellular response to hypoxia, and Lipoprotein metabolic process
GCA_000721105_06728; GCA_000721105_06729; GCA_000721105_06730; GCA_000721105_06731; GCA_000721105_07631 -> Mixed, incl. Cellular response to hypoxia, and Lipoprotein metabolic process
GCA_000721105_07632; GCA_000721105_07636; GCA_000721105_07637; GCA_000721105_07638; GCA_000721105_07641 -> Mixed, incl. DSBA-like thioredoxin domain, and Mycothiol maleylpyruvate isomerase N-terminal domain
GCA_000721105_03385; GCA_000721105_03387; GCA_000721105_03388; GCA_000721105_03390; GCA_000721105_03392; GCA_000721105_03393; GCA_000721105_03872; GCA_000721105_03873; GCA_000721105_03874; GCA_000721105_03876; GCA_000721105_03879; GCA_000721105_03881; GCA_000721105_03882 -> Mostly uncharacterized, incl. Regulation of phosphorylation, and Possible lysine decarboxylase
GCA_000721105_03872; GCA_000721105_03873; GCA_000721105_03874; GCA_000721105_03876; GCA_000721105_03879; GCA_000721105_03881; GCA_000721105_03882 -> Mixed, incl. Succinyl-CoA ligase like flavodoxin domain, and Type I phosphodiesterase / nucleotide pyrophosphatase
GCA_000721105_03385; GCA_000721105_03387; GCA_000721105_03388; GCA_000721105_03390; GCA_000721105_03392; GCA_000721105_03393 -> Mixed, incl. Regulation of phosphorylation, and Possible lysine decarboxylase
GCA_000721105_00093; GCA_000721105_00339; GCA_000721105_00626; GCA_000721105_00754; GCA_000721105_00997; GCA_000721105_01029; GCA_000721105_01249; GCA_000721105_01708; GCA_000721105_01788; GCA_000721105_01878; GCA_000721105_01901; GCA_000721105_01902; GCA_000721105_02186; GCA_000721105_02265; GCA_000721105_02269; GCA_000721105_02280; GCA_000721105_02295; GCA_000721105_02296; GCA_000721105_02302; GCA_000721105_02303; GCA_000721105_02305; GCA_000721105_02306; GCA_000721105_02891; GCA_000721105_03086; GCA_000721105_03087; GCA_000721105_03097; GCA_000721105_03098; GCA_000721105_03099; GCA_000721105_03466; GCA_000721105_04374; GCA_000721105_04465; GCA_000721105_04598; GCA_000721105_04651; GCA_000721105_04804; GCA_000721105_04839; GCA_000721105_04872; GCA_000721105_05526; GCA_000721105_05527; GCA_000721105_05865; GCA_000721105_05866; GCA_000721105_06033; GCA_000721105_06113; GCA_000721105_06283; GCA_000721105_06464; GCA_000721105_06465; GCA_000721105_06525; GCA_000721105_06779; GCA_000721105_06900; GCA_000721105_06952; GCA_000721105_06953; GCA_000721105_07008; GCA_000721105_07262; GCA_000721105_07603; GCA_000721105_07749; GCA_000721105_07938; GCA_000721105_08024; GCA_000721105_08796 -> Mixed, incl. Cytochrome P450, and AMP-binding enzyme
GCA_000721105_00705; GCA_000721105_00910; GCA_000721105_01281; GCA_000721105_01282; GCA_000721105_01561; GCA_000721105_01562; GCA_000721105_01563; GCA_000721105_01586; GCA_000721105_01865; GCA_000721105_01869; GCA_000721105_02343; GCA_000721105_02394; GCA_000721105_02395; GCA_000721105_02396; GCA_000721105_02397; GCA_000721105_02749; GCA_000721105_02881; GCA_000721105_03185; GCA_000721105_03186; GCA_000721105_03344; GCA_000721105_03405; GCA_000721105_03422; GCA_000721105_03424; GCA_000721105_03427; GCA_000721105_03656; GCA_000721105_03770; GCA_000721105_04074; GCA_000721105_04075; GCA_000721105_04076; GCA_000721105_04077; GCA_000721105_04085; GCA_000721105_04086; GCA_000721105_04310; GCA_000721105_04311; GCA_000721105_04312; GCA_000721105_04916; GCA_000721105_04976; GCA_000721105_05026; GCA_000721105_05045; GCA_000721105_05074; GCA_000721105_05075; GCA_000721105_05537; GCA_000721105_05989; GCA_000721105_05991; GCA_000721105_06078; GCA_000721105_06080; GCA_000721105_06081; GCA_000721105_06082; GCA_000721105_07080; GCA_000721105_07267; GCA_000721105_07268; GCA_000721105_07577; GCA_000721105_07726; GCA_000721105_07727; GCA_000721105_07728; GCA_000721105_08286; GCA_000721105_08287; GCA_000721105_08518; GCA_000721105_08567 -> Mixed, incl. L-methylmalonyl-CoA metabolic process, and Mycothiol metabolic process
